Lipoprotein biosynthesis (diacylglyceryl transfer) in Salinisphaera hydrothermalis C41B8

Class: Protein modification. Proteins placed by automatic annotation (unreviewed entries).

Member: phosphatidylglycerol--prolipoprotein diacylglyceryl transferase (EC 2.5.1.145). Genes: lgt (C41B8_18271, A0A084IGD5), lgt (C41B8_09311, A0A084ILI1)
  L-cysteinyl-[prolipoprotein] + a 1,2-diacyl-sn-glycero-3-phospho-(1'-sn-glycerol) = an S-1,2-diacyl-sn-glyceryl-L-cysteinyl-[prolipoprotein] + sn-glycerol 1-phosphate + H(+) [RHEA:56712]
